A KEGG organism pathway
Organism: Pirellula sp. SH-Sr6A (Prokaryotes > Bacteria > Planctomycetota > Pirellula)
The steps and any description are KEGG's general ones. This genome's genes are matched to them by orthology.

Reaction sequence 1
Step 1: 5-Phospho-alpha-D-ribose 1-diphosphate + L-Glutamine => 5-Phosphoribosylamine. 5-Phosphoribosylamine + Diphosphate + L-Glutamate <=> L-Glutamine + 5-Phospho-alpha-D-ribose 1-diphosphate + H2O (R01072, EC 2.4.2.14). Catalysed by amidophosphoribosyltransferase: purF (VN12_07610).
Step 2: 5-Phosphoribosylamine => 5'-Phosphoribosylglycinamide. ATP + 5-Phosphoribosylamine + Glycine <=> ADP + Orthophosphate + 5'-Phosphoribosylglycinamide (R04144, EC 6.3.4.13). Catalysed by phosphoribosylamine---glycine ligase: purD (VN12_07340).
Step 3: 5'-Phosphoribosylglycinamide => 5'-Phosphoribosyl-N-formylglycinamide. 10-Formyltetrahydrofolate + 5'-Phosphoribosylglycinamide <=> Tetrahydrofolate + 5'-Phosphoribosyl-N-formylglycinamide (R04325, EC 2.1.2.2). Catalysed by phosphoribosylglycinamide formyltransferase 1: purN (VN12_03345).
Step 4: 5'-Phosphoribosyl-N-formylglycinamide => 2-(Formamido)-N1-(5'-phosphoribosyl)acetamidine. ATP + 5'-Phosphoribosyl-N-formylglycinamide + L-Glutamine + H2O <=> ADP + Orthophosphate + 2-(Formamido)-N1-(5'-phosphoribosyl)acetamidine + L-Glutamate (R04463, EC 6.3.5.3). Catalysed by phosphoribosylformylglycinamidine synthase subunit PurQ / glutaminase: purL_2 (VN12_18640); phosphoribosylformylglycinamidine synthase subunit PurSL: purL_1 (VN12_13440).
Step 5: 2-(Formamido)-N1-(5'-phosphoribosyl)acetamidine => Aminoimidazole ribotide. ATP + 2-(Formamido)-N1-(5'-phosphoribosyl)acetamidine <=> ADP + Orthophosphate + Aminoimidazole ribotide (R04208, EC 6.3.3.1). Catalysed by phosphoribosylformylglycinamidine cyclo-ligase: purM (VN12_16985).
Step 6: Aminoimidazole ribotide => 5-Carboxyamino-1-(5-phospho-D-ribosyl)imidazole. ATP + Aminoimidazole ribotide + HCO3- <=> ADP + Orthophosphate + 5-Carboxyamino-1-(5-phospho-D-ribosyl)imidazole (R07404, EC 6.3.4.18). Catalysed by 5-(carboxyamino)imidazole ribonucleotide synthase: purK (VN12_23925).
Step 7: 5-Carboxyamino-1-(5-phospho-D-ribosyl)imidazole <=> 1-(5-Phospho-D-ribosyl)-5-amino-4-imidazolecarboxylate (R07405, EC 5.4.99.18). Catalysed by 5-(carboxyamino)imidazole ribonucleotide mutase: purE (VN12_23930).
Step 8: 1-(5-Phospho-D-ribosyl)-5-amino-4-imidazolecarboxylate <=> 1-(5'-Phosphoribosyl)-5-amino-4-(N-succinocarboxamide)-imidazole. ATP + 1-(5-Phospho-D-ribosyl)-5-amino-4-imidazolecarboxylate + L-Aspartate <=> ADP + Orthophosphate + 1-(5'-Phosphoribosyl)-5-amino-4-(N-succinocarboxamide)-imidazole (R04591, EC 6.3.2.6). Catalysed by phosphoribosylaminoimidazole-succinocarboxamide synthase: purC (VN12_22915).
Step 9: 1-(5'-Phosphoribosyl)-5-amino-4-(N-succinocarboxamide)-imidazole <=> 1-(5'-Phosphoribosyl)-5-amino-4-imidazolecarboxamide. 1-(5'-Phosphoribosyl)-5-amino-4-(N-succinocarboxamide)-imidazole <=> Fumarate + 1-(5'-Phosphoribosyl)-5-amino-4-imidazolecarboxamide (R04559, EC 4.3.2.2). Catalysed by adenylosuccinate lyase: purB (VN12_22275).
Step 10: 1-(5'-Phosphoribosyl)-5-amino-4-imidazolecarboxamide => 1-(5'-Phosphoribosyl)-5-formamido-4-imidazolecarboxamide. 10-Formyltetrahydrofolate + 1-(5'-Phosphoribosyl)-5-amino-4-imidazolecarboxamide <=> Tetrahydrofolate + 1-(5'-Phosphoribosyl)-5-formamido-4-imidazolecarboxamide (R04560, EC 2.1.2.3). Catalysed by phosphoribosylaminoimidazolecarboxamide formyltransferase / IMP cyclohydrolase: purH (VN12_11415).
Step 11: 1-(5'-Phosphoribosyl)-5-formamido-4-imidazolecarboxamide <=> IMP. IMP + H2O <=> 1-(5'-Phosphoribosyl)-5-formamido-4-imidazolecarboxamide (R01127, EC 3.5.4.10). Catalysed by phosphoribosylaminoimidazolecarboxamide formyltransferase / IMP cyclohydrolase: purH.

Reaction sequence 2
Step 1: IMP => Xanthosine 5'-phosphate. IMP + NAD+ + H2O <=> Xanthosine 5'-phosphate + NADH + H+ (R01130, EC 1.1.1.205). Catalysed by IMP dehydrogenase: guaB (VN12_15030).
Step 2: Xanthosine 5'-phosphate => GMP. ATP + Xanthosine 5'-phosphate + Ammonia <=> AMP + Diphosphate + GMP (R01230, EC 6.3.5.2). Catalysed by GMP synthase (glutamine-hydrolysing): guaA (VN12_23270). Alternatively: ATP + Xanthosine 5'-phosphate + L-Glutamine + H2O <=> AMP + Diphosphate + GMP + L-Glutamate (R01231, EC 6.3.5.2). Catalysed by GMP synthase (glutamine-hydrolysing): guaA.
Step 3: GMP <=> GDP. ATP + GMP <=> ADP + GDP (R00332, EC 2.7.4.8). Catalysed by guanylate kinase: gmk (VN12_01685).
Step 4: GDP <=> GTP. ATP + GDP <=> ADP + GTP (R00330, EC 2.7.4.6). Catalysed by nucleoside-diphosphate kinase: ndk (VN12_13365).

Reaction sequence 3
Step 1: IMP => N6-(1,2-Dicarboxyethyl)-AMP. GTP + IMP + L-Aspartate <=> GDP + Orthophosphate + N6-(1,2-Dicarboxyethyl)-AMP (R01135, EC 6.3.4.4). Catalysed by adenylosuccinate synthase: purA (VN12_10675).
Step 2: N6-(1,2-Dicarboxyethyl)-AMP => AMP. N6-(1,2-Dicarboxyethyl)-AMP <=> Fumarate + AMP (R01083, EC 4.3.2.2). Catalysed by adenylosuccinate lyase: purB.
Step 3: AMP <=> ADP. ATP + AMP <=> 2 ADP (R00127, EC 2.7.4.3). Catalysed by adenylate kinase: adk (VN12_20245).
Step 4: ADP <=> ATP. ATP + NDP <=> ADP + Nucleoside triphosphate (R00331, EC 2.7.4.6). Catalysed by nucleoside-diphosphate kinase: ndk.

Reaction sequence 4
Step 1: ADP => dADP. dADP + Thioredoxin disulfide + H2O <=> Thioredoxin + ADP (R02017, EC 1.17.4.1). Catalysed by ribonucleoside-diphosphate reductase alpha chain: nrdZ (VN12_05550), nrdJ (VN12_07255); ribonucleoside-diphosphate reductase beta chain: nrdB (VN12_05540).
Step 2: dADP <=> dATP. ATP + dADP <=> ADP + dATP (R01137, EC 2.7.4.6). Catalysed by nucleoside-diphosphate kinase: ndk.
Step 3: New starting compound: GDP => dGDP. dGDP + Thioredoxin disulfide + H2O <=> GDP + Thioredoxin (R02019, EC 1.17.4.1). Catalysed by ribonucleoside-diphosphate reductase alpha chain: nrdZ, nrdJ; ribonucleoside-diphosphate reductase beta chain: nrdB.
Step 4: dGDP <=> dGTP. ATP + dGDP <=> ADP + dGTP (R01857, EC 2.7.4.6). Catalysed by nucleoside-diphosphate kinase: ndk.
Step 5: New starting compound: CDP => dCDP. dCDP + Thioredoxin disulfide + H2O <=> Thioredoxin + CDP (R02024, EC 1.17.4.1). Catalysed by ribonucleoside-diphosphate reductase alpha chain: nrdZ, nrdJ; ribonucleoside-diphosphate reductase beta chain: nrdB.
Step 6: dCDP => dCTP. ATP + dCDP <=> ADP + dCTP (R02326, EC 2.7.4.6). Catalysed by nucleoside-diphosphate kinase: ndk.
Step 7: New starting compound: UDP => dUDP. dUDP + Thioredoxin disulfide + H2O <=> Thioredoxin + UDP (R02018, EC 1.17.4.1). Catalysed by ribonucleoside-diphosphate reductase alpha chain: nrdZ, nrdJ; ribonucleoside-diphosphate reductase beta chain: nrdB.
Step 8: dUDP => dUTP. ATP + dUDP <=> ADP + dUTP (R02331, EC 2.7.4.6). Catalysed by nucleoside-diphosphate kinase: ndk.

Reaction sequence 5 (genes listed for only part of it)
Step 1: GMP => Guanosine. GMP + H2O <=> Guanosine + Orthophosphate (R01227, EC 3.1.3.5). Catalysed by 5'/3'-nucleotidase: surE_1 (VN12_10485), surE_2 (VN12_11430).
Step 2: Guanosine <=> Guanine. Guanosine + Orthophosphate <=> Guanine + alpha-D-Ribose 1-phosphate (R02147, EC 2.4.2.1). Catalysed by purine-nucleoside phosphorylase: punA_1 (VN12_08970), punA_2 (VN12_12905).
Step 3: Guanine => Xanthine. Reaction R01676. No gene is listed for this step.
Step 4: Xanthine => Urate. Reaction R02103 or R02107. No gene is listed for this step.

Further reactions
IMP => Inosine. IMP + H2O <=> Inosine + Orthophosphate (R01126, EC 3.1.3.5). Catalysed by 5'/3'-nucleotidase: surE_1, surE_2.
AMP => Adenosine. AMP + H2O <=> Adenosine + Orthophosphate (R00183, EC 3.1.3.5). Catalysed by 5'/3'-nucleotidase: surE_1, surE_2.
Inosine <=> Hypoxanthine. Inosine + Orthophosphate <=> Hypoxanthine + alpha-D-Ribose 1-phosphate (R01863, EC 2.4.2.1). Catalysed by purine-nucleoside phosphorylase: punA_1, punA_2.
D-Ribose 5-phosphate => 5-Phospho-alpha-D-ribose 1-diphosphate. ATP + D-Ribose 5-phosphate <=> AMP + 5-Phospho-alpha-D-ribose 1-diphosphate (R01049, EC 2.7.6.1). Catalysed by ribose-phosphate pyrophosphokinase: prs (VN12_17460).
1-(5'-Phosphoribosyl)-5-amino-4-imidazolecarboxamide <=> 5-Amino-4-imidazolecarboxyamide. 1-(5'-Phosphoribosyl)-5-amino-4-imidazolecarboxamide + Diphosphate <=> 5-Amino-4-imidazolecarboxyamide + 5-Phospho-alpha-D-ribose 1-diphosphate (R04378, EC 2.4.2.7). Catalysed by adenine phosphoribosyltransferase: apt (VN12_23850).
Hypoxanthine => IMP. IMP + Diphosphate <=> Hypoxanthine + 5-Phospho-alpha-D-ribose 1-diphosphate (R01132, EC 2.4.2.8). Catalysed by hypoxanthine phosphoribosyltransferase: hpt (VN12_23035).
Adenine <=> Deoxyadenosine. Deoxyadenosine + Orthophosphate <=> Adenine + 2-Deoxy-D-ribose 1-phosphate (R02557, EC 2.4.2.1). Catalysed by purine-nucleoside phosphorylase: punA_1, punA_2.
dAMP <=> dADP. ATP + dAMP <=> ADP + dADP (R01547, EC 2.7.4.3). Catalysed by adenylate kinase: adk.
dAMP <=> Deoxyadenosine. dAMP + H2O <=> Deoxyadenosine + Orthophosphate (R02088, EC 3.1.3.5). Catalysed by 5'/3'-nucleotidase: surE_1, surE_2.
Deoxyinosine <=> Hypoxanthine. Deoxyinosine + Orthophosphate <=> Hypoxanthine + 2-Deoxy-D-ribose 1-phosphate (R02748, EC 2.4.2.1). Catalysed by purine-nucleoside phosphorylase: punA_1, punA_2.
AMP <=> Adenine. AMP + Diphosphate <=> Adenine + 5-Phospho-alpha-D-ribose 1-diphosphate (R00190, EC 2.4.2.7). Catalysed by adenine phosphoribosyltransferase: apt.
Adenosine <=> Adenine. Adenosine + Orthophosphate <=> Adenine + alpha-D-Ribose 1-phosphate (R01561, EC 2.4.2.1). Catalysed by purine-nucleoside phosphorylase: punA_1, punA_2.
Xanthine => Xanthosine 5'-phosphate. Xanthosine 5'-phosphate + Diphosphate <=> Xanthine + 5-Phospho-alpha-D-ribose 1-diphosphate (R02142, EC 2.4.2.8). Catalysed by hypoxanthine phosphoribosyltransferase: hpt.
Xanthosine 5'-phosphate => Xanthosine. Xanthosine 5'-phosphate + H2O <=> Xanthosine + Orthophosphate (R02719, EC 3.1.3.5). Catalysed by 5'/3'-nucleotidase: surE_1, surE_2.
Xanthosine <=> Xanthine. Xanthosine + Orthophosphate <=> Xanthine + alpha-D-Ribose 1-phosphate (R02297, EC 2.4.2.1). Catalysed by purine-nucleoside phosphorylase: punA_1, punA_2.
P1,P4-Bis(5'-adenosyl)tetraphosphate => ATP. P1,P4-Bis(5'-adenosyl)tetraphosphate + H2O <=> ATP + AMP (R00184, EC 3.6.1.17). Catalysed by bis(5'-nucleosidyl)-tetraphosphatase: ndx1 (VN12_15900).
ATP => 3',5'-Cyclic AMP. ATP <=> 3',5'-Cyclic AMP + Diphosphate (R00089, EC 4.6.1.1). Catalysed by adenylate cyclase, class 2: VN12_21250.
Guanine => GMP. GMP + Diphosphate <=> Guanine + 5-Phospho-alpha-D-ribose 1-diphosphate (R01229, EC 2.4.2.8). Catalysed by hypoxanthine phosphoribosyltransferase: hpt.
dGTP => dGMP. dGTP + H2O <=> dGMP + Diphosphate (R01855, EC 3.6.1.-). Catalysed by XTP/dITP diphosphohydrolase: VN12_13750.
dGMP <=> Deoxyguanosine. dGMP + H2O <=> Deoxyguanosine + Orthophosphate (R01968, EC 3.1.3.5). Catalysed by 5'/3'-nucleotidase: surE_1, surE_2.
dGMP <=> dGDP. ATP + dGMP <=> ADP + dGDP (R02090, EC 2.7.4.8). Catalysed by guanylate kinase: gmk.
N6-Succino-2-amino-2'-deoxyadenylate => dZMP. N6-Succino-2-amino-2'-deoxyadenylate <=> dZMP + Fumarate (R12851, EC 4.3.2.2). Catalysed by adenylosuccinate lyase: purB.
dZMP => dZDP. dZMP + ATP <=> dZDP + ADP (R12852, EC 2.7.4.8). Catalysed by guanylate kinase: gmk.
dZDP => dZTP. dZDP + ATP <=> dZTP + ADP (R12853, EC 2.7.4.6). Catalysed by nucleoside-diphosphate kinase: ndk.
Deoxyguanosine <=> Guanine. Deoxyguanosine + Orthophosphate <=> Guanine + 2-Deoxy-D-ribose 1-phosphate (R01969, EC 2.4.2.1). Catalysed by purine-nucleoside phosphorylase: punA_1, punA_2.
dGTP => Deoxyguanosine. dGTP + H2O <=> Deoxyguanosine + Triphosphate (R01856, EC 3.1.5.1). Catalysed by dGTPase: dgt (VN12_20580).
Guanosine 3'-diphosphate 5'-triphosphate <=> Guanosine 3',5'-bis(diphosphate). Guanosine 3'-diphosphate 5'-triphosphate + H2O <=> Guanosine 3',5'-bis(diphosphate) + Orthophosphate (R03409, EC 3.6.1.11, 3.6.1.40). Catalysed by exopolyphosphatase / guanosine-5'-triphosphate,3'-diphosphate pyrophosphatase: ppx (VN12_12250).
GTP => 3',5'-Cyclic GMP. GTP <=> 3',5'-Cyclic GMP + Diphosphate (R00434, EC 4.6.1.1). Catalysed by adenylate cyclase, class 2: VN12_21250.
GTP => P1,P4-Bis(5'-guanosyl) tetraphosphate. P1,P4-Bis(5'-guanosyl) tetraphosphate + H2O <=> GTP + GMP (R01232, EC 3.6.1.17). Catalysed by bis(5'-nucleosidyl)-tetraphosphatase: ndx1.
IDP <=> ITP. ATP + IDP <=> ADP + ITP (R00722, EC 2.7.4.6). Catalysed by nucleoside-diphosphate kinase: ndk.
ITP => IMP. ITP + H2O <=> IMP + Diphosphate (R00720, EC 3.6.1.66). Catalysed by XTP/dITP diphosphohydrolase: VN12_13750.
ADP-ribose => D-Ribose 5-phosphate. ADP-ribose + H2O <=> AMP + D-Ribose 5-phosphate (R01054, EC 3.6.1.13, 3.6.1.-). Catalysed by ADP-ribose diphosphatase: nudF_1 (VN12_05030), nudF_2 (VN12_10780).
alpha-D-Ribose 1-phosphate <=> D-Ribose 5-phosphate (R01057, EC 5.4.2.2). Catalysed by phosphoglucomutase: pgcA (VN12_12920).
P1,P4-Bis(5'-xanthosyl) tetraphosphate => XTP. P1,P4-Bis(5'-xanthosyl) tetraphosphate + H2O <=> XTP + Xanthosine 5'-phosphate (R02805, EC 3.6.1.17). Catalysed by bis(5'-nucleosidyl)-tetraphosphatase: ndx1.
XTP => Xanthosine 5'-phosphate. XTP + H2O <=> Xanthosine 5'-phosphate + Diphosphate (R02720, EC 3.6.1.66). Catalysed by XTP/dITP diphosphohydrolase: VN12_13750.
dIDP <=> dITP. ATP + dIDP <=> ADP + dITP (R03530, EC 2.7.4.6). Catalysed by nucleoside-diphosphate kinase: ndk.
dITP => 2'-Deoxyinosine 5'-phosphate. dITP + H2O <=> 2'-Deoxyinosine 5'-phosphate + Diphosphate (R03531, EC 3.6.1.66). Catalysed by XTP/dITP diphosphohydrolase: VN12_13750.
2',3'-Cyclic AMP => 3'-AMP. 2',3'-Cyclic AMP + H2O <=> 3'-AMP (R03537, EC 3.1.4.16). Catalysed by 2',3'-cyclic-nucleotide 2'-phosphodiesterase: VN12_13800.
3'-AMP => Adenosine. 3'-AMP + H2O <=> Adenosine + Orthophosphate (R01562, EC 3.1.3.6). Catalysed by 5'/3'-nucleotidase: surE_1, surE_2.
2',3'-Cyclic GMP => Guanosine 3'-phosphate. 2',3'-Cyclic GMP + H2O <=> Guanosine 3'-phosphate (R05135, EC 3.1.4.16). Catalysed by 2',3'-cyclic-nucleotide 2'-phosphodiesterase: VN12_13800.
Guanosine 3'-phosphate => Guanosine. Guanosine 3'-phosphate + H2O <=> Guanosine + Orthophosphate (R02148, EC 3.1.3.6). Catalysed by 5'/3'-nucleotidase: surE_1, surE_2.
Sulfate => Adenylyl sulfate. ATP + Sulfate <=> Diphosphate + Adenylyl sulfate (R00529, EC 2.7.7.4). Catalysed by bifunctional enzyme CysN/CysC: cysNC (VN12_20355); sulfate adenylyltransferase subunit 2: cysD (VN12_20350).
Adenylyl sulfate => 3'-Phosphoadenylyl sulfate. ATP + Adenylyl sulfate <=> ADP + 3'-Phosphoadenylyl sulfate (R00509, EC 2.7.1.25). Catalysed by adenylylsulfate kinase: cysC (VN12_07400); bifunctional enzyme CysN/CysC: cysNC.

Other genes on the map
cyaA (VN12_11915): Adenylate cyclase 1

The pathway described above: Purine metabolism - Pirellula sp. SH-Sr6A
KEGG pathway pir00230
Class: Metabolism > Nucleotide metabolism

Modules complete in this genome
De novo purine biosynthesis, PRPP + glutamine => IMP (M00048)
Adenine ribonucleotide biosynthesis, IMP => ADP,ATP (M00049)
Guanine ribonucleotide biosynthesis, IMP => GDP,GTP (M00050)
Deoxyribonucleotide biosynthesis, ADP/GDP/CDP/UDP => dATP/dGTP/dCTP/dUTP (M00053)
PRPP biosynthesis, ribose-5P => PRPP (M00005)
